Molybdopterin biosynthesis in Methanothermus fervidus DSM 2088

Class: Cofactor biosynthesis. Proteins placed by automatic annotation (unreviewed entries).

Member: molybdopterin molybdotransferase (EC 2.10.1.1). Genes: Mfer_0296 (E3GXR7)
  adenylyl-molybdopterin + molybdate = Mo-molybdopterin + AMP + H(+) [RHEA:35047]
Member: GTP 3',8-cyclase (EC 4.1.99.22). Genes: moaA (Mfer_1160, E3GWI1)
  GTP + AH2 + S-adenosyl-L-methionine = (8S)-3',8-cyclo-7,8-dihydroguanosine 5'-triphosphate + 5'-deoxyadenosine + L-methionine + A + H(+) [RHEA:49576]
Member: cyclic pyranopterin monophosphate synthase (EC 4.6.1.17). Genes: moaC (Mfer_0684, E3GYV1)
  (8S)-3',8-cyclo-7,8-dihydroguanosine 5'-triphosphate = cyclic pyranopterin phosphate + diphosphate [RHEA:49580]
Other members. Genes: Mfer_0407 (E3GY27)
